Organism: Arachis hypogaea. Proteins placed by automatic annotation (unreviewed entries).

Sub-pathway: AMP from adenine
Step 1 of 1: adenine phosphoribosyltransferase (EC 2.4.2.7). Genes: Ahy_A08g040918 (A0A444XXF2), Ahy_B06g085592 (A0A444YV31), Ahy_B05g079045 (A0A444Z8U1), Ahy_A08g038914 (A0A445BUM7), Ahy_A07g033117 (A0A445C8B4), Ahy_A06g030464 (A0A445CWA1)
  AMP + diphosphate = 5-phospho-alpha-D-ribose 1-diphosphate + adenine [RHEA:16609]

Sub-pathway: AMP from adenosine
Step 1 of 1: adenosine kinase (EC 2.7.1.20). Genes: Ahy_B06g082363 (A0A444YNG0), Ahy_B06g084108 (A0A444YR72), Ahy_A02g005504 (A0A445E7D6)
  adenosine + ATP = AMP + ADP + H(+) [RHEA:20824]

Pathway: AMP biosynthesis via salvage pathway (purine metabolism) in Arachis hypogaea.
